One subsystem of EMBL GEMs Wenxinia marina DSM 24838, a genome-scale metabolic model of Wenxinia marina DSM 24838: 24 reactions and 3 genes.
The model file names no subsystems; reactions are grouped by the subsystem or pathway that their identifiers have in BiGG, VMH, KEGG or MetaCyc, so a group may be only a fragment of its pathway.

1. 3 Hydroxyacyl ACPCoA Transacylase
   (R)-3-Hydroxydecanoyl-[acyl-carrier protein] + CoA ⇌ Acyl carrier protein + (R)-Hydroxydecanoyl-CoA  (cytosol)

2. 3 Hydroxyacyl ACPCoA Transacylase
   (R)-3-Hydroxydodecanoyl-[acyl-carrier protein] + CoA ⇌ Acyl carrier protein + (R)-3-Hydroxydodecanoyl-CoA  (cytosol)

3. 3 Hydroxyacyl ACPCoA Transacylase
   (R)-3-Hydroxytetradecanoyl-[acyl-carrier protein] + CoA ⇌ Acyl carrier protein + (R)-3-hydroxytetradecanoyl-coa  (cytosol)

4. 3 Hydroxyacyl ACPCoA Transacylase
   (R)-3-Hydroxyhexanoyl-[acyl-carrier protein] + CoA ⇌ Acyl carrier protein + (R)-Hydroxyhexanoyl-CoA  (cytosol)

5. 3 Hydroxyacyl ACPCoA Transacylase
   (R)-3-Hydroxyoctanoyl-[acyl-carrier protein] + CoA ⇌ Acyl carrier protein + (R)-Hydroxyoctanoyl-CoA  (cytosol)

6. PHAPC80
   (R)-Hydroxyoctanoyl-CoA + Medium-chain length Polyhydroxyalkanoate growing. → CoA + C8:0-Medium-chain length Polyhydroxyalkanoate.  (cytosol)
   Genes: WP_018301506.1

7. DPHAPC80
   CoA + C8:0-Medium-chain length Polyhydroxyalkanoate. → (R)-Hydroxyoctanoyl-CoA + Medium-chain length Polyhydroxyalkanoate growing.  (cytosol)
   Genes: WP_018303082.1

8. 3R  3 Hydroxyacyl CoANADP oxidoreductase, EC 1.1.1.36
   3-Oxooctanoyl-CoA + H+ + NADPH ⇌ NADP+ + (R)-Hydroxyoctanoyl-CoA  (cytosol)
   Genes: WP_018301119.1

9. PHAPC100
   (R)-Hydroxydecanoyl-CoA + Medium-chain length Polyhydroxyalkanoate growing. → CoA + C10:0-Medium-chain length Polyhydroxyalkanoate.  (cytosol)
   Genes: WP_018301506.1

10. DPHAPC100
   CoA + C10:0-Medium-chain length Polyhydroxyalkanoate. → (R)-Hydroxydecanoyl-CoA + Medium-chain length Polyhydroxyalkanoate growing.  (cytosol)
   Genes: WP_018303082.1

11. 3R  3 Hydroxyacyl CoANADP oxidoreductase, EC 1.1.1.36
   3-Oxodecanoyl-CoA + H+ + NADPH ⇌ NADP+ + (R)-Hydroxydecanoyl-CoA  (cytosol)
   Genes: WP_018301119.1

12. PHAPC120
   (R)-3-Hydroxydodecanoyl-CoA + Medium-chain length Polyhydroxyalkanoate growing. → CoA + C12:0-Medium-chain length Polyhydroxyalkanoate.  (cytosol)
   Genes: WP_018301506.1

13. DPHAPC120
   CoA + C12:0-Medium-chain length Polyhydroxyalkanoate. → (R)-3-Hydroxydodecanoyl-CoA + Medium-chain length Polyhydroxyalkanoate growing.  (cytosol)
   Genes: WP_018303082.1

14. R  Hydroxyacyl CoANADP oxidoreductase
   3-Oxododecanoyl-CoA + H+ + NADPH ⇌ NADP+ + (R)-3-Hydroxydodecanoyl-CoA  (cytosol)
   Genes: WP_018301119.1

15. PHAPC121
   (R)-Hydroxydodecanoyl-5-en-CoA + Medium-chain length Polyhydroxyalkanoate growing. → CoA + C12:1-Medium-chain length Polyhydroxyalkanoate.  (cytosol)
   Genes: WP_018301506.1

16. DPHAPC121
   CoA + C12:1-Medium-chain length Polyhydroxyalkanoate. → (R)-Hydroxydodecanoyl-5-en-CoA + Medium-chain length Polyhydroxyalkanoate growing.  (cytosol)
   Genes: WP_018303082.1

17. PHAPC140
   (R)-3-hydroxytetradecanoyl-coa + Medium-chain length Polyhydroxyalkanoate growing. → CoA + C14:0-Medium-chain length Polyhydroxyalkanoate.  (cytosol)
   Genes: WP_018301506.1

18. DPHAPC140
   CoA + C14:0-Medium-chain length Polyhydroxyalkanoate. → (R)-3-hydroxytetradecanoyl-coa + Medium-chain length Polyhydroxyalkanoate growing.  (cytosol)
   Genes: WP_018303082.1

19. 3R  3 Hydroxyacyl CoANADP oxidoreductase, EC 1.1.1.36
   3-Oxotetradecanoyl-CoA + H+ + NADPH ⇌ NADP+ + (R)-3-hydroxytetradecanoyl-coa  (cytosol)
   Genes: WP_018301119.1

20. PHAPC141
   (R)-3-hydroxy-cis-myristol-7-eoyl-CoA + Medium-chain length Polyhydroxyalkanoate growing. → CoA + C14:1-Medium-chain length Polyhydroxyalkanoate.  (cytosol)
   Genes: WP_018301506.1

21. DPHAPC141
   CoA + C14:1-Medium-chain length Polyhydroxyalkanoate. → (R)-3-hydroxy-cis-myristol-7-eoyl-CoA + Medium-chain length Polyhydroxyalkanoate growing.  (cytosol)
   Genes: WP_018303082.1

22. PHAPC60
   (R)-Hydroxyhexanoyl-CoA + Medium-chain length Polyhydroxyalkanoate growing. → CoA + C6:0-Medium-chain length Polyhydroxyalkanoate  (cytosol)
   Genes: WP_018301506.1

23. DPHAPC60
   CoA + C6:0-Medium-chain length Polyhydroxyalkanoate → (R)-Hydroxyhexanoyl-CoA + Medium-chain length Polyhydroxyalkanoate growing.  (cytosol)
   Genes: WP_018303082.1

24. 3R  3 Hydroxyacyl CoANADP oxidoreductase, EC 1.1.1.36
   3-Oxohexanoyl-CoA + H+ + NADPH ⇌ NADP+ + (R)-Hydroxyhexanoyl-CoA  (cytosol)
   Genes: WP_018301119.1

Genes: WP_018303082.1, WP_018301506.1, WP_018301119.1

Subsystem: PHAs Metabolism